Organism: Pectobacterium fontis. Proteins placed by automatic annotation (unreviewed entries).

Sub-pathway: precorrin-2 from uroporphyrinogen III
Step 1 of 1: uroporphyrinogen-III C-methyltransferase (EC 2.1.1.107); precorrin-2 dehydrogenase (EC 1.3.1.76); sirohydrochlorin ferrochelatase (EC 4.99.1.4). Genes: cysG (OI69_14670, A0A7V8IH42)
  uroporphyrinogen III + 2 S-adenosyl-L-methionine = precorrin-2 + 2 S-adenosyl-L-homocysteine + H(+) [RHEA:32459]
  precorrin-2 + NAD(+) = sirohydrochlorin + NADH + 2 H(+) [RHEA:15613]
  siroheme + 2 H(+) = sirohydrochlorin + Fe(2+) [RHEA:24360]
Step 1 of 1: uroporphyrinogen-III C-methyltransferase (EC 2.1.1.107); sirohydrochlorin ferrochelatase (EC 4.99.1.4); precorrin-2 dehydrogenase (EC 1.3.1.76). Genes: cysG (OI69_18170, A0A7V8IFV9)
  uroporphyrinogen III + 2 S-adenosyl-L-methionine = precorrin-2 + 2 S-adenosyl-L-homocysteine + H(+) [RHEA:32459]
  siroheme + 2 H(+) = sirohydrochlorin + Fe(2+) [RHEA:24360]
  precorrin-2 + NAD(+) = sirohydrochlorin + NADH + 2 H(+) [RHEA:15613]

Not placed at a step:
Other members. Genes: OI69_09565 (A0A7V8IIU6)

Pathway: siroheme biosynthesis (porphyrin-containing compound metabolism) in Pectobacterium fontis.
